DUMP biosynthesis in Aminobacter aganoensis

Class: Pyrimidine metabolism. Proteins placed by automatic annotation (unreviewed entries).

Sub-pathway: dUMP from dCTP (dUTP route)
Step 2 of 2: dUTP diphosphatase (EC 3.6.1.23). Genes: dut (GGR00_003765, A0A7X0FAB0)
  dUTP + H2O = dUMP + diphosphate + H(+) [RHEA:10248]
